Organism: Actinomadura geliboluensis. Proteins placed by automatic annotation (unreviewed entries).

Member: D-alanine--D-alanine ligase (EC 6.3.2.4). Genes: ddl (ETD96_41725, A0A5S4FZE9), ddl (ETD96_11950, A0A5S4H527)
  2 D-alanine + ATP = D-alanyl-D-alanine + ADP + phosphate + H(+) [RHEA:11224]
Member: UDP-N-acetylmuramate dehydrogenase (EC 1.3.1.98). Genes: murB (ETD96_35670, A0A5S4GA99)
  UDP-N-acetyl-alpha-D-muramate + NADP(+) = UDP-N-acetyl-3-O-(1-carboxyvinyl)-alpha-D-glucosamine + NADPH + H(+) [RHEA:12248]
Member: UDP-N-acetylmuramoyl-L-alanine--D-glutamate ligase (EC 6.3.2.9). Genes: murD (ETD96_18465, A0A5S4GWT3)
  UDP-N-acetyl-alpha-D-muramoyl-L-alanine + D-glutamate + ATP = UDP-N-acetyl-alpha-D-muramoyl-L-alanyl-D-glutamate + ADP + phosphate + H(+) [RHEA:16429]
Member: UDP-N-acetylglucosamine 1-carboxyvinyltransferase (EC 2.5.1.7). Genes: murA (ETD96_28100, A0A5S4GJJ4), murA (ETD96_10675, A0A5S4H631)
  phosphoenolpyruvate + UDP-N-acetyl-alpha-D-glucosamine = UDP-N-acetyl-3-O-(1-carboxyvinyl)-alpha-D-glucosamine + phosphate [RHEA:18681]
Member: UDP-N-acetylmuramate--L-alanine ligase (EC 6.3.2.8). Genes: murC (ETD96_18480, A0A5S4GY24)
  UDP-N-acetyl-alpha-D-muramate + L-alanine + ATP = UDP-N-acetyl-alpha-D-muramoyl-L-alanine + ADP + phosphate + H(+) [RHEA:23372]
Member: UDP-N-acetylmuramoyl-L-alanyl-D-glutamate--2,6-diaminopimelate ligase (EC 6.3.2.13). Genes: murE (ETD96_18450, A0A5S4GWR3)
  UDP-N-acetyl-alpha-D-muramoyl-L-alanyl-D-glutamate + meso-2,6-diaminopimelate + ATP = UDP-N-acetyl-alpha-D-muramoyl-L-alanyl-gamma-D-glutamyl-meso-2,6-diaminopimelate + ADP + phosphate + H(+) [RHEA:23676]
Member: peptidoglycan glycosyltransferase (EC 2.4.99.28). Genes: rodA (ETD96_36895, A0A5S4G8I6)
  [GlcNAc-(1->4)-Mur2Ac(oyl-L-Ala-gamma-D-Glu-L-Lys-D-Ala-D-Ala)](n)-di-trans,octa-cis-undecaprenyl diphosphate + beta-D-GlcNAc-(1->4)-Mur2Ac(oyl-L-Ala-gamma-D-Glu-L-Lys-D-Ala-D-Ala)-di-trans,octa-cis-undecaprenyl diphosphate = [GlcNAc-(1->4)-Mur2Ac(oyl-L-Ala-gamma-D-Glu-L-Lys-D-Ala-D-Ala)](n+1)-di-trans,octa-cis-undecaprenyl diphosphate + di-trans,octa-cis-undecaprenyl diphosphate + H(+) [RHEA:23708]
Member: UDP-N-acetylmuramoyl-tripeptide--D-alanyl-D-alanine ligase (EC 6.3.2.10). Genes: murF (ETD96_18455, A0A5S4GWZ8)
  D-alanyl-D-alanine + UDP-N-acetyl-alpha-D-muramoyl-L-alanyl-gamma-D-glutamyl-meso-2,6-diaminopimelate + ATP = UDP-N-acetyl-alpha-D-muramoyl-L-alanyl-gamma-D-glutamyl-meso-2,6-diaminopimeloyl-D-alanyl-D-alanine + ADP + phosphate + H(+) [RHEA:28374]
Member: phospho-N-acetylmuramoyl-pentapeptide-transferase (EC 2.7.8.13). Genes: mraY (ETD96_18460, A0A5S4GX81)
  UDP-N-acetyl-alpha-D-muramoyl-L-alanyl-gamma-D-glutamyl-meso-2,6-diaminopimeloyl-D-alanyl-D-alanine + di-trans,octa-cis-undecaprenyl phosphate = di-trans,octa-cis-undecaprenyl diphospho-N-acetyl-alpha-D-muramoyl-L-alanyl-D-glutamyl-meso-2,6-diaminopimeloyl-D-alanyl-D-alanine + UMP [RHEA:28386]
Member: undecaprenyldiphospho-muramoylpentapeptide beta-N-acetylglucosaminyltransferase (EC 2.4.1.227). Genes: murG (ETD96_18475, A0A5S4HEV0)
  di-trans,octa-cis-undecaprenyl diphospho-N-acetyl-alpha-D-muramoyl-L-alanyl-D-glutamyl-meso-2,6-diaminopimeloyl-D-alanyl-D-alanine + UDP-N-acetyl-alpha-D-glucosamine = di-trans,octa-cis-undecaprenyl diphospho-[N-acetyl-alpha-D-glucosaminyl-(1->4)]-N-acetyl-alpha-D-muramoyl-L-alanyl-D-glutamyl-meso-2,6-diaminopimeloyl-D-alanyl-D-alanine + UDP + H(+) [RHEA:31227]
Member: lipid II isoglutaminyl synthase (glutamine-hydrolyzing) (EC 6.3.5.13); glutaminase (EC 3.5.1.2). Genes: gatD (ETD96_35600, A0A5S4G8R8)
  beta-D-GlcNAc-(1->4)-Mur2Ac(oyl-L-Ala-gamma-D-Glu-L-Lys-D-Ala-D-Ala)-di-trans,octa-cis-undecaprenyl diphosphate + L-glutamine + ATP + H2O = beta-D-GlcNAc-(1->4)-Mur2Ac(oyl-L-Ala-D-isoglutaminyl-L-Lys-D-Ala-D-Ala)-di-trans,octa-cis-undecaprenyl diphosphate + L-glutamate + ADP + phosphate + H(+) [RHEA:57928]
  L-glutamine + H2O = L-glutamate + NH4(+) [RHEA:15889]
Member: lipid II isoglutaminyl synthase (glutamine-hydrolyzing) (EC 6.3.5.13). Genes: murT (ETD96_35595, A0A5S4GA74)
  beta-D-GlcNAc-(1->4)-Mur2Ac(oyl-L-Ala-gamma-D-Glu-L-Lys-D-Ala-D-Ala)-di-trans,octa-cis-undecaprenyl diphosphate + L-glutamine + ATP + H2O = beta-D-GlcNAc-(1->4)-Mur2Ac(oyl-L-Ala-D-isoglutaminyl-L-Lys-D-Ala-D-Ala)-di-trans,octa-cis-undecaprenyl diphosphate + L-glutamate + ADP + phosphate + H(+) [RHEA:57928]
  beta-D-GlcNAc-(1->4)-Mur2Ac(oyl-L-Ala-gamma-D-O-P-Glu-L-Lys-D-Ala-D-Ala)-di-trans,octa-cis-undecaprenyl diphosphate + NH4(+) = beta-D-GlcNAc-(1->4)-Mur2Ac(oyl-L-Ala-D-isoglutaminyl-L-Lys-D-Ala-D-Ala)-di-trans,octa-cis-undecaprenyl diphosphate + phosphate + H(+) [RHEA:57932]
  beta-D-GlcNAc-(1->4)-Mur2Ac(oyl-L-Ala-gamma-D-Glu-L-Lys-D-Ala-D-Ala)-di-trans,octa-cis-undecaprenyl diphosphate + ATP = beta-D-GlcNAc-(1->4)-Mur2Ac(oyl-L-Ala-gamma-D-O-P-Glu-L-Lys-D-Ala-D-Ala)-di-trans,octa-cis-undecaprenyl diphosphate + ADP [RHEA:59488]
Other members. Genes: ETD96_43200 (A0A5S4FVW0), ETD96_38360 (A0A5S4G4P6), ETD96_38245 (A0A5S4G4T5), ETD96_32755 (A0A5S4GD24), ETD96_24880 (A0A5S4GPA5), ETD96_17145 (A0A5S4GYT4), murJ (ETD96_11345, A0A5S4H542), ETD96_17135 (A0A5S4HGG9)

Pathway: peptidoglycan biosynthesis (cell wall biogenesis) in Actinomadura geliboluensis.
